# RNA processing > pre-mRNA splicing > intron-lariat-RNA degrading

Organism: Brachypodium distachyon
Source: MapMan bin assignment (PLAZA 5.0)

RNA processing > pre-mRNA splicing > intron-lariat-RNA degrading > intron-lariat-RNA degrading enzyme (DBR1) (1):
LOC100845942

Identifier: 16.2.8
Parent bin: RNA processing > pre-mRNA splicing
Child terms with annotated genes: RNA processing > pre-mRNA splicing > intron-lariat-RNA degrading > intron-lariat-RNA degrading enzyme (DBR1) (1)
